# Bacterial secretion system - Methylobacterium organophilum
KEGG pathway mog03070
Organism: Methylobacterium organophilum (Prokaryotes > Bacteria > Alphaproteobacteria > Methylobacterium)
The steps and any description are KEGG's general ones. This genome's genes are matched to them by orthology.
Class: Environmental Information Processing > Membrane transport

Genes
  MMB17_09870: TolC family outer membrane protein [K12340]
  MMB17_19615: TolC family outer membrane protein [K12340]
  MMB17_20505: TolC family outer membrane protein [K12340]
  secD (MMB17_21855): protein translocase subunit SecD [K12257]
  secF (MMB17_21850): protein translocase subunit SecF [K03074]
  secE (MMB17_23395): preprotein translocase subunit SecE [K03073]
  secG (MMB17_15775): preprotein translocase subunit SecG [K03075]
  secY (MMB17_16250): preprotein translocase subunit SecY [K03076]
  yajC (MMB17_21860): preprotein translocase subunit YajC [K03210]
  yidC (MMB17_15370): membrane protein insertase YidC [K03217]
  secA (MMB17_06270): preprotein translocase subunit SecA [K03070; EC 7.4.2.8]
  ftsY (MMB17_16415): signal recognition particle-docking protein FtsY [K03110]
  secB (MMB17_23955): protein-export chaperone SecB [K03071]
  ffh (MMB17_20780): signal recognition particle protein [K03106; EC 3.6.5.4]
  MMB17_18360: twin-arginine translocase TatA/TatE family subunit [K03116]
  tatB (MMB17_18365): Sec-independent protein translocase protein TatB [K03117]
  tatC (MMB17_18370): twin-arginine translocase subunit TatC [K03118]
